FAD biosynthesis in Mycobacterium sherrisii

Class: Cofactor biosynthesis. Proteins placed by automatic annotation (unreviewed entries).

Sub-pathway: FAD from FMN
Step 1 of 1: FAD synthase (EC 2.7.7.2); riboflavin kinase (EC 2.7.1.26). Genes: BHQ21_13905 (A0A1E3STS4)
  FMN + ATP + H(+) = FAD + diphosphate [RHEA:17237]
  riboflavin + ATP = FMN + ADP + H(+) [RHEA:14357]
